MapMan bin: Cell cycle organisation > cytokinesis > cell-plate formation > SNARE cell-plate vesicle fusion complex
Species: Oryza brachyantha
Database: MapMan bin assignment (PLAZA 5.0)
Identifier: 13.4.2.3
Parent bin: Cell cycle organisation > cytokinesis > cell-plate formation
Child terms with annotated genes: Cell cycle organisation > cytokinesis > cell-plate formation > SNARE cell-plate vesicle fusion complex > Qb-SNARE component NPSN11 (1); Cell cycle organisation > cytokinesis > cell-plate formation > SNARE cell-plate vesicle fusion complex > Qc-SNARE component SYP71 (3); Cell cycle organisation > cytokinesis > cell-plate formation > SNARE cell-plate vesicle fusion complex > R-SNARE component VAMP721/VAMP722 (3)

Cell cycle organisation > cytokinesis > cell-plate formation > SNARE cell-plate vesicle fusion complex > Qb-SNARE component NPSN11 (1):
- LOC102719967 (novel plant SNARE 11)

Cell cycle organisation > cytokinesis > cell-plate formation > SNARE cell-plate vesicle fusion complex > Qc-SNARE component SYP71 (3):
OB01G36010 OB05G32660 LOC102703422

Cell cycle organisation > cytokinesis > cell-plate formation > SNARE cell-plate vesicle fusion complex > R-SNARE component VAMP721/VAMP722 (3):
LOC102707133 LOC102716857 LOC102719184
